Flavin biosynthesis

Organism: Papaver somniferum
Source: Plant Reactome R-PSO-1119379; GO: FAD biosynthetic process (GO:0006747)

Inferred computationally, by protein orthology, from the curated rice pathway; names of forms and residue numbers follow that pathway's proteins.

Part of: Cofactor biosyntheses

Steps in order:

1. GTP cyclohydrolase II
Reaction: 3 H2O + GTP → 2,5-diamino-6-(ribosylamino)-4-(3H)-pyrimidinone 5'-phosphate + PPi + HCOOH
Location: cytosol
Catalyst: GTP cyclohydrolase II, GTP cyclohydrolase II activity (EC 3.5.4.25)
Where:
  2,5-diamino-6-(ribosylamino)-4-(3H)-pyrimidinone 5'-phosphate = 2,5-diamino-4-hydroxy-6-(5-phosphoribosylamino)pyrimidine
  HCOOH = formate
  GTP cyclohydrolase II = any of Homologues of riboflavin biosynthesis protein ribAB (LOC_OS02G36340.1), LOC113313614
  Homologues of riboflavin biosynthesis protein ribAB (LOC_OS02G36340.1) = any of C5167_014842, LOC113285350, LOC113339010
Next: step 2

2. diaminohydroxyphosphoribosylaminopyrimidine deaminase
Reaction: 2,5-diamino-6-(ribosylamino)-4-(3H)-pyrimidinone 5'-phosphate + H2O → 5-amino-6-(5'-phosphoribosylamino)uracil + NH3
Location: cytosol
Catalyst: LOC113304244, diaminohydroxyphosphoribosylaminopyrimidine deaminase activity (EC 3.5.4.26)
Where:
  5-amino-6-(5'-phosphoribosylamino)uracil = 5-amino-6-(5-phospho-beta-D-ribosylamino)uracil
Next: step 3

3. 5-amino-6-(5-phosphoribosylamino)uracil reductase
Reaction: 5-amino-6-(5'-phosphoribosylamino)uracil + NADPH + H+ → 5-amino-6-(5'-phosphoribitylamino)uracil + NADP+
Location: cytosol
Catalyst: LOC113304244, 5-amino-6-(5-phosphoribosylamino)uracil reductase activity (EC 1.1.1.193)
Where:
  5-amino-6-(5'-phosphoribitylamino)uracil = 5-amino-6-(5-phospho-D-ribitylamino)uracil

4. riboflavin kinase
Reaction: RIB + ATP → FMN + ADP
Location: cytosol
Catalyst: riboflavin kinase, riboflavin kinase activity (EC 2.7.1.26)
Where:
  RIB = riboflavin(1-)
  riboflavin kinase = any of Homologues of haloacid dehalogenase-like hydrolase domain-containing protein 1A (LOC_OS10G32730.1), Homologues of FAD synthetase (LOC_OS03G58710.1)
  Homologues of haloacid dehalogenase-like hydrolase domain-containing protein 1A (LOC_OS10G32730.1) = any of LOC113318980, LOC113348674, LOC113289056, C5167_037982
  Homologues of FAD synthetase (LOC_OS03G58710.1) = any of LOC113306870, LOC113356197
Next: step 5

5. FAD synthetase
Reaction: FMN + ATP → FAD + PPi
Location: cytosol
Catalyst: Homologues of FAD synthetase (LOC_OS03G58710.1), FMN adenylyltransferase activity (EC 2.7.7.2)

Genes (11): C5167_014842, C5167_037982, LOC113285350, LOC113289056, LOC113304244, LOC113306870, LOC113313614, LOC113318980, LOC113339010, LOC113348674, LOC113356197